Organism: Crypturellus undulatus. Proteins placed by automatic annotation (unreviewed entries).

Sub-pathway: CTP from UDP
Step 2 of 2: CTP synthase (glutamine hydrolyzing) (EC 6.3.4.2). Genes: Ctps1 (CRYUND_R08370, A0A7K4L5Q3), Ctps2 (CRYUND_R01081, A0A7K4M1G7)
  UTP + L-glutamine + ATP + H2O = CTP + L-glutamate + ADP + phosphate + 2 H(+) [RHEA:26426]

Pathway: CTP biosynthesis via de novo pathway (pyrimidine metabolism) in Crypturellus undulatus.
